Regulation of pyruvate dehydrogenase (PDH) complex

Organism: Mus musculus
Source: Reactome R-MMU-204174; GO: regulation of pyruvate decarboxylation to acetyl-CoA (GO:0010510)

Inferred computationally, by protein orthology, from the curated human pathway; names of forms and residue numbers follow that pathway's proteins.

References, PMID: 12676647

Parent pathway: Regulation of pyruvate metabolism

Steps, following the curated links (steps without a link are placed after those that make their inputs):

Reaction 1: PDK isozymes phosphorylate PDHC subunit E1
Equation: 2 ATP + PDH complex => H+ + 2 ADP + p-lipo-PDH
Compartment: mitochondrial matrix
Catalysed by: PDK isozyme dimers, pyruvate dehydrogenase (acetyl-transferring) kinase activity (EC 2.7.11.2)
Activators (+): Ac-CoA | NADH
Inhibitors (-): DCA:PDK2 | PYR
Where:
  PDH complex = complex of 22 PDH E1, 12 PDHX, 6 DLD dimer:2xFAD, 20 lipo-K132,K259-DLAT trimer
  PDH E1 = complex of 2 PDHB, 2 PDHA1,2, 2 Mg2+, 2 K+, 2 TDP
  PDHA1,2 = any of PDHA1, Homologues of PDHA2
  Homologues of PDHA2 = any of PDHA2 (Pdha1), PDHA2
  TDP = thiamine(1+) diphosphate(3-)
  DLD dimer:2xFAD = complex of 2 DLD, 2 FAD
  lipo-K132,K259-DLAT trimer = complex of 3 Lipo-K259-DLAT (Dlat)
  Lipo-K259-DLAT (Dlat): with N6-lipoyl-L-lysine at 259
  p-lipo-PDH = complex of phosphorylated pyruvate dehydrogenase E1 complex, 21 PDH E1, 12 PDHX, 6 aKADH E3 dimer, 20 lipo-K132,K259-DLAT trimer
  phosphorylated pyruvate dehydrogenase E1 complex = complex of PDH E1, 2 TDP
  aKADH E3 dimer = complex of 2 DLD:FAD
  DLD:FAD = complex of DLD, FAD
  PDK isozyme dimers = any of PDK1 dimer, PDK1:PDK2, PDK2 dimer, PDK3 dimer, PDK4 dimer
  PDK1 dimer = complex of 2 PDK1
  PDK1:PDK2 = complex of PDK1, PDK2(?-407) (Pdk2)
  PDK2 dimer = complex of 2 PDK2(?-407) (Pdk2)
  PDK3 dimer = complex of 2 PDK3(?-406) (Pdk3)
  PDK4 dimer = complex of 2 PDK4(?-411) (Pdk4)
  Ac-CoA = acetyl-CoA(4-)
  DCA:PDK2 = complex of DCA, PDK2(?-407) (Pdk2)
  DCA = dichloroacetate [Guide to Pharmacology:4518]
  PYR = pyruvate
References, PMID: 33739396, 37238738, 11486000, 7499431, 8798399, 15491150, 9405293, 11485553
Follows, from another pathway: DLAT trimer transfers acetyl to CoA (in PDH complex synthesizes acetyl-CoA from PYR)
Followed by: step 2

Reaction 2: PDP1,2 dephosphorylate p-lipo-PDH
Equation: 2 H2O + p-lipo-PDH => 2 Pi + PDH complex
Compartment: mitochondrial matrix
Catalysed by: PDP, [pyruvate dehydrogenase (acetyl-transferring)]-phosphatase activity (EC 3.1.3.43)
Activators (+): Mg2+
Where:
  PDP = any of PDP1 complex, PDP2 complex
  PDP1 complex = complex of PDP1:2Mg2+, PDPr:FAD
  PDP1:2Mg2+ = complex of 2 Mg2+, PDP1
  PDPr:FAD = complex of FAD, PDPR
  PDP2 complex = complex of PDPr:FAD, PDP2:2Mg2+
  PDP2:2Mg2+ = complex of 2 Mg2+, PDP2
References, PMID: 16574315, 9395502, 17532339, 15855260, 9651365
Followed by: step 1
Leads on, in another pathway, to: DLD dimer dehydrogenates dihydrolipoyl (in PDH complex synthesizes acetyl-CoA from PYR); PDH E1 decarboxylates PYR, transferring acetyl to DLAT (in PDH complex synthesizes acetyl-CoA from PYR); DLAT trimer transfers acetyl to CoA (in PDH complex synthesizes acetyl-CoA from PYR)

Reaction 3: GSTZ1 dimer dehalogenates DCA
Equation: DCA + GSH => GS-MCA + H+ + Cl-
Compartment: mitochondrial matrix
Catalysed by: GSTZ1 dimer, glutathione transferase activity (EC 2.5.1.18)
Activators (+): GSH
Inhibitors (-): GS-MCA
Where:
  GSH = glutathione
  GS-MCA = S-(alpha-chlorocarboxymethyl)glutathione
  GSTZ1 dimer = complex of 2 GSH, 2 GSTZ1
References, PMID: 18647626, 25079374, 27771434, 24637752, 20884751, 21642471, 18096758, 26850694, 9710704, 11327815, 9815194

Reaction 4: DCA binds PDK2
Equation: DCA + PDK2(?-407) (Pdk2) => DCA:PDK2
Compartment: mitochondrial matrix
References, PMID: 27771434, 17544412, 19833728, 11642366

Reaction 5: SIRT4 cleaves lipoyl from DLAT
Equation: Lipo-K259-DLAT (Dlat) + NAD + H2O => DLAT + NAM + 2''-O-lipoyl-ADP-D-ribose
Compartment: mitochondrial matrix
Catalysed by: SIRT4:Zn2+, lipoamidase activity (EC 3.5.1.138)
Where:
  NAM = nicotinamide
  SIRT4:Zn2+ = complex of Zn2+, SIRT4
References, PMID: 25525879
Follows, from another pathway: DLD dimer dehydrogenates dihydrolipoyl (in PDH complex synthesizes acetyl-CoA from PYR); LDHAL6B reduces PYR to LACT (in Pyruvate metabolism)

Members (15): Dlat, Dld, Gstz1, Pdha1, Pdha2, Pdhb, Pdhx, Pdk1, Pdk2, Pdk3, Pdk4, Pdp1, Pdp2, Pdpr, Sirt4